A KEGG organism pathway
Organism: Epidermidibacterium keratini (Prokaryotes > Bacteria > Actinomycetota > Epidermidibacterium)
Derived from the reference map by orthology, which does not show that the pathway is active here.

## Genes
  EK0264_08890: amino acid racemase [K01779; EC 5.1.1.13]

The pathway described above: Nonribosomal peptide structures - Epidermidibacterium keratini
KEGG pathway eke01054
Class: Metabolism > Metabolism of terpenoids and polyketides
